L-phenylalanine degradation in Sphingobium indicum UT26S

Class: Amino-acid degradation. Proteins placed by automatic annotation (unreviewed entries).

Sub-pathway: acetoacetate and fumarate from L-phenylalanine
Step 1 of 6: phenylalanine 4-monooxygenase (EC 1.14.16.1). Genes: SJA_C2-00380 (D4Z7D2)
  (6R)-L-erythro-5,6,7,8-tetrahydrobiopterin + L-phenylalanine + O2 = (4aS,6R)-4a-hydroxy-L-erythro-5,6,7,8-tetrahydrobiopterin + L-tyrosine [RHEA:20273]
Step 4 of 6: homogentisate 1,2-dioxygenase (EC 1.13.11.5). Genes: hmgA (SJA_C2-01580, D4Z7Q2)
  homogentisate + O2 = 4-maleylacetoacetate + H(+) [RHEA:15449]

Not placed at a step:
Other members. Genes: hmgB (SJA_C2-01590, D4Z7Q3)
